A KEGG organism pathway
Organism: Legionella cardiaca (Prokaryotes > Bacteria > other Gammaproteobacteria > Legionella)
Projected from a reference pathway through KEGG orthologs, so not all of it need apply to this organism.
Only part of this genome's gene assignments is listed here.

## Reactions
* Succinate semialdehyde => Succinate. Succinate semialdehyde + NAD+ + H2O <=> Succinate + NADH + H+ (R00713, EC 1.2.1.16). Catalysed by succinate-semialdehyde dehydrogenase / glutarate-semialdehyde dehydrogenase: PXX05_06370.
* Succinate semialdehyde => Succinate. Succinate semialdehyde + NADP+ + H2O <=> Succinate + NADPH + H+ (R00714, EC 1.2.1.16, 1.2.1.79). Catalysed by succinate-semialdehyde dehydrogenase / glutarate-semialdehyde dehydrogenase: PXX05_06370.
* L-Glutamate <=> Ammonia + 2-Oxoglutarate. L-Glutamate + NAD+ + H2O <=> 2-Oxoglutarate + Ammonia + NADH + H+ (R00243, EC 1.4.1.2). Catalysed by glutamate dehydrogenase: PXX05_06360.
* L-Glutamate => L-Glutamine. ATP + L-Glutamate + Ammonia <=> ADP + Orthophosphate + L-Glutamine (R00253, EC 6.3.1.2). Catalysed by glutamine synthetase: glnA (PXX05_05200), PXX05_09050.
* L-Glutamine => Ammonia + L-Glutamate. L-Glutamine + H2O <=> L-Glutamate + Ammonia (R00256, EC 3.5.1.2, 6.3.5.5). Catalysed by glutaminase: glsA (PXX05_03655); carbamoyl-phosphate synthase large subunit: carB (PXX05_09615); carbamoyl-phosphate synthase small subunit: carA (PXX05_01630); phosphoribosylformylglycinamidine synthase subunit PurQ / glutaminase: purQ (PXX05_10555).
* L-Glutamine => Carbamoyl phosphate. 2 ATP + L-Glutamine + HCO3- + H2O <=> 2 ADP + Orthophosphate + L-Glutamate + Carbamoyl phosphate (R00575, EC 6.3.5.5). Catalysed by carbamoyl-phosphate synthase large subunit: carB; carbamoyl-phosphate synthase small subunit: carA.
* L-Glutamine => D-Glucosamine 6-phosphate. L-Glutamine + D-Fructose 6-phosphate <=> L-Glutamate + D-Glucosamine 6-phosphate (R00768, EC 2.6.1.16). Catalysed by glutamine---fructose-6-phosphate transaminase (isomerizing): glmS (PXX05_14395).
* L-Glutamine => 5-Phosphoribosylamine. 5-Phosphoribosylamine + Diphosphate + L-Glutamate <=> L-Glutamine + 5-Phospho-alpha-D-ribose 1-diphosphate + H2O (R01072, EC 2.4.2.14). Catalysed by amidophosphoribosyltransferase: purF (PXX05_10565).
* (S)-1-Pyrroline-5-carboxylate <=> L-Glutamate. (S)-1-Pyrroline-5-carboxylate + NAD+ + 2 H2O <=> L-Glutamate + NADH + H+ (R00707, EC 1.2.1.88). Catalysed by RHH-type transcriptional regulator, proline utilization regulon repressor / proline dehydrogenase / delta 1-pyrroline-5-carboxylate dehydrogenase: putA (PXX05_06790).
* (S)-1-Pyrroline-5-carboxylate <=> L-Glutamate. (S)-1-Pyrroline-5-carboxylate + NADP+ + 2 H2O <=> L-Glutamate + NADPH + H+ (R00708, EC 1.2.1.88). Catalysed by RHH-type transcriptional regulator, proline utilization regulon repressor / proline dehydrogenase / delta 1-pyrroline-5-carboxylate dehydrogenase: putA.
* Pyruvate => L-Alanine. L-Alanine + NAD+ + H2O <=> Pyruvate + Ammonia + NADH + H+ (R00396, EC 1.4.1.1). Catalysed by alanine dehydrogenase: ald (PXX05_03350).
* L-Aspartate <=> Oxaloacetate. L-Aspartate + 2-Oxoglutarate <=> Oxaloacetate + L-Glutamate (R00355, EC 2.6.1.1). Catalysed by aspartate aminotransferase: PXX05_13410.
* L-Aspartate => Oxaloacetate. L-Aspartate + H2O + Oxygen <=> Oxaloacetate + Ammonia + Hydrogen peroxide (R00357, EC 1.4.3.16). Catalysed by L-aspartate oxidase: nadB (PXX05_07875).
* L-Asparagine => L-Aspartate. L-Asparagine + H2O <=> L-Aspartate + Ammonia (R00485, EC 3.5.1.1). Catalysed by L-asparaginase: ansA (PXX05_12905).
* L-Aspartate => N6-(1,2-Dicarboxyethyl)-AMP. GTP + IMP + L-Aspartate <=> GDP + Orthophosphate + N6-(1,2-Dicarboxyethyl)-AMP (R01135, EC 6.3.4.4). Catalysed by adenylosuccinate synthase: PXX05_01265.
* N6-(1,2-Dicarboxyethyl)-AMP => Fumarate. N6-(1,2-Dicarboxyethyl)-AMP <=> Fumarate + AMP (R01083, EC 4.3.2.2). Catalysed by adenylosuccinate lyase: purB (PXX05_07870).
* L-Aspartate => N-Carbamoyl-L-aspartate. Carbamoyl phosphate + L-Aspartate <=> Orthophosphate + N-Carbamoyl-L-aspartate (R01397, EC 2.1.3.2). Catalysed by aspartate carbamoyltransferase catalytic subunit: PXX05_02175.
* L-Aspartate => N-(L-Arginino)succinate. ATP + L-Citrulline + L-Aspartate <=> AMP + Diphosphate + N-(L-Arginino)succinate (R01954, EC 6.3.4.5). Catalysed by argininosuccinate synthase: PXX05_11615.
* N-(L-Arginino)succinate => Fumarate. N-(L-Arginino)succinate <=> Fumarate + L-Arginine (R01086, EC 4.3.2.1). Catalysed by argininosuccinate lyase: argH (PXX05_11620).

This pathway is Alanine, aspartate and glutamate metabolism - Legionella cardiaca.
KEGG pathway lcad00250
Class: Metabolism > Amino acid metabolism
